Ent-kaurene biosynthesis

Organism: Triticum spelta subsp. spelta
Source: Plant Reactome R-TSP-1119348; GO: ent-kaurene biosynthetic process (GO:0033332)

Inferred computationally, by protein orthology, from the curated rice pathway; names of forms and residue numbers follow that pathway's proteins.

Parent pathway: Secondary metabolism

Steps:

1. ent-copalyl diphosphate synthase
Equation: geranylgeranyl diphosphate => ent-copalyl diphosphate
Takes place in: plastid stroma
Enzyme or catalyst: Homologues of ent-kaurene synthase [chloroplast], ent-copalyl diphosphate synthase activity (EC 5.5.1.13)
Where:
  geranylgeranyl diphosphate = 2-trans,6-trans,10-trans-geranylgeranyl diphosphate
  ent-copalyl diphosphate = 5beta,9alpha,10alpha-labda-8(20),13-dien-15-yl diphosphate
  Homologues of ent-kaurene synthase = any of TraesTSP1A01G137300, TraesTSP7D01G595300, TraesTSP7B01G514600, TraesTSP1D01G136500, TraesTSP1B01G149800, TraesTSP7A01G598700, TraesTSP7B01G514700, TraesTSP7B01G515100, TraesTSP7D01G594700

Members (9): TraesTSP1A01G137300, TraesTSP1B01G149800, TraesTSP1D01G136500, TraesTSP7A01G598700, TraesTSP7B01G514600, TraesTSP7B01G514700, TraesTSP7B01G515100, TraesTSP7D01G594700, TraesTSP7D01G595300